A KEGG organism pathway
Organism: Pyrodictium delaneyi (Prokaryotes > Archaea > Thermoproteota > Pyrodictium)
The steps and any description are KEGG's general ones. This genome's genes are matched to them by orthology.

## Reactions
* L-Methionine => S-Adenosyl-L-methionine. Orthophosphate + Diphosphate + S-Adenosyl-L-methionine <=> ATP + L-Methionine + H2O (R00177, EC 2.5.1.6). Catalysed by S-adenosylmethionine synthetase: Pyrde_0620.
* 3-Dehydroshikimate => 3,5-Dehydroshikimate. 3-Dehydroshikimate + NADP+ <=> 3,5-Dehydroshikimate + NADPH + H+ (R12885, EC 1.1.1.25). Catalysed by shikimate dehydrogenase: Pyrde_0927.

The pathway described above: Biosynthesis of various plant secondary metabolites - Pyrodictium delaneyi
KEGG pathway pdl00999
Class: Metabolism > Biosynthesis of other secondary metabolites
